# RNA processing > RNA decay > deadenylation-dependent mechanism > mRNA deadenylation

Organism: Ostreococcus lucimarinus
Source: MapMan bin assignment (Mercator4 X4, Ensembl Plants 39)

RNA processing > RNA decay > deadenylation-dependent mechanism > mRNA deadenylation > CCR4-NOT complex (4):
- OSTLU_26071 (predicted protein)
- OSTLU_8137 (hypothetical protein)
- OSTLU_32751 (hypothetical protein)
- OSTLU_43913 (hypothetical protein)

Identifier: 16.8.3.1
Parent bin: RNA processing > RNA decay > deadenylation-dependent mechanism
Child terms with annotated genes: RNA processing > RNA decay > deadenylation-dependent mechanism > mRNA deadenylation > CCR4-NOT complex (4)
